# Nutrient uptake > metal homeostasis > iron > iron storage > iron transporter (PIC)

Organism: Cenchrus purpureus
Source: MapMan bin assignment (PLAZA 5.0)

Genes assigned to this bin (6):
GWHGAORA011631, GWHGAORA015637, GWHGAORA029364, GWHGAORA057114, GWHGAORA058611, GWHGAORA058622

Identifier: 25.4.2.4.2
Parent bin: Nutrient uptake > metal homeostasis > iron > iron storage
